Polypeptide chain elongation in Candidatus Thiomargarita nelsonii

Class: Protein biosynthesis. Proteins placed by automatic annotation (unreviewed entries).

Other members. Genes: efp (PN36_07210, A0A0A6S4U9)
